5-phospho-alpha-D-ribose 1-diphosphate biosynthesis in Luteimicrobium xylanilyticum

Class: Metabolic intermediate biosynthesis. Proteins placed by automatic annotation (unreviewed entries).

Sub-pathway: 5-phospho-alpha-D-ribose 1-diphosphate from D-ribose 5-phosphate (route I)
Step 1 of 1: ribose-phosphate diphosphokinase (EC 2.7.6.1). Genes: prs (KDY119_02819, A0A5P9QDW4)
  D-ribose 5-phosphate + ATP = 5-phospho-alpha-D-ribose 1-diphosphate + AMP + H(+) [RHEA:15609]
